Threonine and Lysine Metabolism in Ensifer aridi TW10
Subsystem of EMBL GEMs Ensifer aridi TW10, a genome-scale metabolic model of Ensifer aridi TW10. It holds 13 reactions and 18 genes.
The model file names no subsystems; reactions are grouped by the subsystem or pathway that their identifiers have in BiGG, VMH, KEGG or MetaCyc, so a group may be only a fragment of its pathway.

1. Aspartate kinase (ASPK), EC 2.7.2.4
   L-Aspartate + ATP <=> 4-Phospho-L-aspartate + ADP  (cytosol)
   Genes: WP_026616277.1

2. Aspartate-semialdehyde dehydrogenase (ASAD), EC 1.2.1.11
   L-Aspartate 4-semialdehyde + NADP+ + Phosphate <=> 4-Phospho-L-aspartate + H+ + NADPH  (cytosol)
   Genes: WP_026615317.1

3. L-allo-threonine dehydrogenase (ATHRDHr), EC 1.1.1.381
   L-Allo-threonine + NADP+ <=> L-2-Amino-3-oxobutanoate + H+ + NADPH  (cytosol)
   Genes: WP_026614069.1 or WP_026617560.1

4. Homoserine dehydrogenase (NADPH) (HSDy), EC 1.1.1.3
   L-Homoserine + NADP+ <=> L-Aspartate 4-semialdehyde + H+ + NADPH  (cytosol)
   Genes: WP_026614200.1 or WP_026617246.1

5. Dihydrodipicolinate synthase (DHDPS)
   L-Aspartate 4-semialdehyde + Pyruvate => 2,3-Dihydrodipicolinate + H+ + 2 H2O  (cytosol)
   Genes: WP_026612708.1 or WP_026614855.1 or WP_026615208.1 or WP_081744086.1

6. Dihydrodipicolinate reductase (NADPH) (DHDPRy), EC 1.3.1.26
   2,3-Dihydrodipicolinate + H+ + NADPH => NADP+ + 2,3,4,5-Tetrahydrodipicolinate  (cytosol)
   Genes: WP_026616706.1

7. Tetrahydrodipicolinate succinylase (THDPS), EC 2.3.1.117
   H2O + Succinyl-CoA + 2,3,4,5-Tetrahydrodipicolinate => CoA + N-Succinyl-2-L-amino-6-oxoheptanedioate  (cytosol)
   Genes: WP_026613427.1

8. Succinyldiaminopimelate transaminase (SDPTA), EC 2.6.1.17
   2-Oxoglutarate + N-Succinyl-LL-2,6-diaminoheptanedioate <=> L-Glutamate + N-Succinyl-2-L-amino-6-oxoheptanedioate  (cytosol)
   Genes: WP_026613338.1

9. Homoserine kinase (HSK), EC 2.7.1.39
   ATP + L-Homoserine => ADP + H+ + O-Phospho-L-homoserine  (cytosol)
   Genes: WP_026612893.1

10. Threonine synthase (THRS), EC 4.2.3.1
   H2O + O-Phospho-L-homoserine => Phosphate + L-Threonine  (cytosol)
   Genes: WP_026612884.1

11. Succinyl-diaminopimelate desuccinylase (SDPDS), EC 3.5.1.18
   H2O + N-Succinyl-LL-2,6-diaminoheptanedioate => LL-2,6-Diaminoheptanedioate + Succinate  (cytosol)
   Genes: WP_026613434.1

12. Diaminopimelate epimerase (DAPE), EC 5.1.1.7
   LL-2,6-Diaminoheptanedioate <=> Meso-2,6-Diaminoheptanedioate  (cytosol)
   Genes: WP_034885563.1

13. Diaminopimelate decarboxylase (DAPDC), EC 4.1.1.20
   Meso-2,6-Diaminoheptanedioate + H+ => CO2 + L-Lysine  (cytosol)
   Genes: WP_026616312.1